Hypericibacter-adhaerens (paromita98/RECONSTRUCTION-OF-GENOME-SCALE-METABOLIC-MODEL): NAD biosynthesis from 2-amino-3-carboxymuconate semialdehyde
Organism: Hypericibacter adhaerens
5 reactions and 1 gene.

1. ATP:nicotinamide-nucleotide adenylyltransferase (rxn00105_c0), EC 2.7.7.18
   ATP + Nicotinamide ribonucleotide ⇌ PPi + NAD  (cytosol)
   KEGG R00137; MetaNetX MNXR95841

2. Nicotinate-nucleotide:pyrophosphate phosphoribosyltransferase (carboxylating) (rxn02402_c0), EC 2.4.2.19
   H+ + PRPP + Quinolinate → PPi + CO2 + Nicotinate ribonucleotide  (cytosol)
   KEGG R03348; MetaNetX MNXR101980

3. ATP:nicotinamide-nucleotide adenylyltransferase (rxn02155_c0), EC 2.7.7.18
   ATP + Nicotinate ribonucleotide ⇌ PPi + Deamido-NAD  (cytosol)
   KEGG R03005; MetaNetX MNXR101978

4. deamido-NAD+:ammonia ligase (AMP-forming) (rxn00138_c0), EC 6.3.5.1
   NH3 + ATP + Deamido-NAD → PPi + 2 H+ + NAD + AMP  (cytosol)
   Genes: NZ_CP042582_1_994997_993294
   KEGG R00189; MetaNetX MNXR101897

5. Deamido-NAD+:L-glutamine amido-ligase (AMP-forming) (rxn00190_c0), EC 6.3.5.1
   H2O + ATP + L-Glutamine + Deamido-NAD → PPi + 2 H+ + NAD + L-Glutamate + AMP  (cytosol)
   Genes: NZ_CP042582_1_994997_993294
   KEGG R00257; MetaNetX MNXR97678